One subsystem of AGORA2 Acetivibrio ethanolgignens ACET 33324, a genome-scale metabolic model of Acetivibrio ethanolgignens ACET 33324, version 2.01: 4 reactions and 5 genes.

1. GTP diphosphokinase, EC 2.7.6.5
   ATP + GTP -> AMP + Guanosine 3-diphosphate 5-triphosphate + proton  (cytosol)
   Genes: ASU35_RS13690 or (ASU35_RS03520 or ASU35_RS08120)

2. 5-Nucleotidase (dTMP), EC 3.1.3.35, 3.1.3.5, 3.1.3.89
   Water + NMN -> hydrogenphosphate + N-Ribosylnicotinamide  (cytosol)
   Genes: ASU35_RS17385

3. Riboflavin Kinase, EC 2.7.1.26
   ATP + Riboflavin -> ADP + FMN + proton  (cytosol)
   Genes: ASU35_RS16940 and ASU35_RS16940

4. FMN Adenylyltransferase, EC 2.7.7.2
   ATP + FMN + proton -> Flavin adenine dinucleotide oxidized + Diphosphate  (cytosol)
   Genes: ASU35_RS16940 and ASU35_RS16940

Subsystem: Vitamin B2 metabolism